# Other types of O-glycan biosynthesis - Apis dorsata (giant honeybee)
KEGG pathway adr00514
Organism: Apis dorsata (giant honeybee) (Eukaryotes > Animals > Insects > Hymenoptera)
Projected from a reference pathway through KEGG orthologs, so not all of it need apply to this organism.
Only part of this genome's gene assignments is listed here.
Class: Metabolism > Glycan biosynthesis and metabolism

## Reactions
  UDP-alpha-D-galactose + Procollagen 5-hydroxy-L-lysine <=> UDP + 5-(D-Galactosyloxy)-L-lysine-procollagen (R03380, EC 2.4.1.50). Catalysed by collagen beta-1,O-galactosyltransferase: 102671269.
  UDP-N-acetyl-D-galactosamine + [Protein]-L-serine <=> UDP + Tn antigen (R05907, EC 2.4.1.41). Catalysed by polypeptide N-acetylgalactosaminyltransferase: Pgant9 (102675450).
  UDP-D-galactose + Tn antigen <=> UDP + Thomsen-Friedenreich antigen (R05908, EC 2.4.1.122). Catalysed by glycoprotein-N-acetylgalactosamine 3-beta-galactosyltransferase: 102677456.
  Dolichyl phosphate D-mannose + [Protein]-L-serine <=> Dolichyl phosphate + G13027 (R07620, EC 2.4.1.109). Catalysed by dolichyl-phosphate-mannose-protein mannosyltransferase: rt (102677028).
  UDP-D-xylose + G13051 <=> UDP + G03532 (R09290, EC 2.4.2.42). Catalysed by UDP-D-xylose:beta-D-glucoside alpha-1,3-D-xylosyltransferase: shams (102675297).
  GDP-L-fucose + [Protein]-L-serine <=> GDP + G13052 (R09295, EC 2.4.1.221). Catalysed by peptide-O-fucosyltransferase: O-fut1 (102679722), O-fut2 (102680945).
  UDP-N-acetyl-D-glucosamine + G13052 <=> UDP + G13053 (R09296, EC 2.4.1.222). Catalysed by fringe: fng (102673211).
  UDP-N-acetyl-D-glucosamine + [Protein]-L-serine <=> UDP + G12573 (R09304, EC 2.4.1.255). Catalysed by protein O-GlcNAc transferase: sxc (102678868); EGF domain-specific O-GlcNAc transferase: Eogt (102674593).
  UDP-D-glucose + [Protein]-L-serine <=> UDP + G13051 (R09315, EC 2.4.1.376). Catalysed by EGF-domain serine glucosyl/xylosyltransferase: 102671739.
  UDP-D-glucose + G13052 <=> UDP + G10981 (R09316, EC 2.4.1.-). Catalysed by UDP-glucose:O-linked fucose beta-1,3-glucosyltransferase: 102681958.
  UDP-D-glucuronate + Thomsen-Friedenreich antigen <=> UDP + Glucuronylated core 1 glycans (linear) (R12482, EC 2.4.1.135). Catalysed by beta-1,3-glucuronyltransferase P: GlcAT-P (102670714).
  UDP-D-xylose + G03532 <=> UDP + G10913 (R12637, EC 2.4.2.62). Catalysed by xylosyl alpha-1,3-xylosyltransferase: Xxylt (102670731).

## Other genes on the map
  FucTB (102681755): peptide-O-fucosyltransferase [K09669; EC 2.4.1.221]
